ecModel (Yeast-Species-GEMs, ec_Saccharomyces_eubayanus_GEM): Reactions with no subsystem (part 12 of 20)
Organism: Saccharomyces eubayanus
3516 reactions and 650 genes.

- phosphatidate (1-18:0, 2-16:1) [endoplasmic reticulum membrane] → phosphatidate (1-18:0, 2-16:1) [cell envelope]. phosphatidate (1-18:0, 2-16:1) transport, cell envelope-ER membrane (reversible), no gene assigned.
- phosphatidate (1-18:0, 2-16:1) [cell envelope] → phosphatidate (1-18:0, 2-16:1) [endoplasmic reticulum membrane]. phosphatidate (1-18:0, 2-16:1) transport, cell envelope-ER membrane, no gene assigned.
- H2O + 1,2-diacylglycerol 3-diphosphate (1-18:1, 2-16:1) → phosphate + phosphatidate (1-18:1, 2-16:1) + H+ in the Golgi membrane. DGPP phosphatase (1-18:1, 2-16:1), Golgi membrane (EC 3.1.3.-, 3.1.3.4), encoded by A0A0L8RQ67_SACEU.
- phosphatidate (1-18:1, 2-16:1) + ATP → ADP + 1,2-diacylglycerol 3-diphosphate (1-18:1, 2-16:1) in the Golgi membrane. PA kinase (1-18:1, 2-16:1), Golgi membrane, no gene assigned.
- ADP + 1,2-diacylglycerol 3-diphosphate (1-18:1, 2-16:1) → phosphatidate (1-18:1, 2-16:1) + ATP in the Golgi membrane. PA kinase (1-18:1, 2-16:1), Golgi membrane (reversible), no gene assigned.
- phosphatidate (1-18:1, 2-16:1) [Golgi membrane] → phosphatidate (1-18:1, 2-16:1) [endoplasmic reticulum membrane]. phosphatidate (1-18:1, 2-16:1) transport, ER membrane-Golgi membrane (reversible), no gene assigned.
- phosphatidate (1-18:1, 2-16:1) [endoplasmic reticulum membrane] → phosphatidate (1-18:1, 2-16:1) [mitochondrial membrane]. phosphatidate (1-18:1, 2-16:1) transport, ER membrane-mitochondrial membrane, no gene assigned.
- phosphatidate (1-18:1, 2-16:1) [mitochondrial membrane] → phosphatidate (1-18:1, 2-16:1) [endoplasmic reticulum membrane]. phosphatidate (1-18:1, 2-16:1) transport, ER membrane-mitochondrial membrane (reversible), no gene assigned.
- phosphatidate (1-18:1, 2-16:1) [endoplasmic reticulum membrane] → phosphatidate (1-18:1, 2-16:1) [Golgi membrane]. phosphatidate (1-18:1, 2-16:1) transport, ER membrane-Golgi membrane, no gene assigned.
- phosphatidate (1-18:1, 2-16:1) [endoplasmic reticulum membrane] → phosphatidate (1-18:1, 2-16:1) [vacuolar membrane]. phosphatidate (1-18:1, 2-16:1) transport, ER membrane-vacuolar membrane, no gene assigned.
- phosphatidate (1-18:1, 2-16:1) + ATP → ADP + 1,2-diacylglycerol 3-diphosphate (1-18:1, 2-16:1) in the vacuolar membrane. PA kinase (1-18:1, 2-16:1), vacuolar membrane, no gene assigned.
- ADP + 1,2-diacylglycerol 3-diphosphate (1-18:1, 2-16:1) → phosphatidate (1-18:1, 2-16:1) + ATP in the vacuolar membrane. PA kinase (1-18:1, 2-16:1), vacuolar membrane (reversible), no gene assigned.
- phosphatidate (1-18:1, 2-16:1) [vacuolar membrane] → phosphatidate (1-18:1, 2-16:1) [endoplasmic reticulum membrane]. phosphatidate (1-18:1, 2-16:1) transport, ER membrane-vacuolar membrane (reversible), no gene assigned.
- phosphatidate (1-18:1, 2-16:1) [endoplasmic reticulum membrane] → 0.672924 phosphatidate backbone [endoplasmic reticulum membrane] + 0.254413 C16:1 chain [cytoplasm] + 0.282467 C18:1 chain [cytoplasm]. phosphatidate (1-18:1, 2-16:1) [endoplasmic reticulum membrane] SLIME rxn, no gene assigned. NOTES: pseudo-reaction part of the SLIMEr formalism (PR #112); units in mg/gDWh
- phosphatidate (1-18:1, 2-16:1) [endoplasmic reticulum membrane] → phosphatidate (1-18:1, 2-16:1) [cell envelope]. phosphatidate (1-18:1, 2-16:1) transport, cell envelope-ER membrane (reversible), no gene assigned.
- phosphatidate (1-18:1, 2-16:1) [cell envelope] → phosphatidate (1-18:1, 2-16:1) [endoplasmic reticulum membrane]. phosphatidate (1-18:1, 2-16:1) transport, cell envelope-ER membrane, no gene assigned.
- H2O + 1,2-diacylglycerol 3-diphosphate (1-16:0, 2-18:1) → phosphate + phosphatidate (1-16:0, 2-18:1) + H+ in the Golgi membrane. DGPP phosphatase (1-16:0, 2-18:1), Golgi membrane (EC 3.1.3.-, 3.1.3.4), encoded by A0A0L8RQ67_SACEU.
- phosphatidate (1-16:0, 2-18:1) + ATP → ADP + 1,2-diacylglycerol 3-diphosphate (1-16:0, 2-18:1) in the Golgi membrane. PA kinase (1-16:0, 2-18:1), Golgi membrane, no gene assigned.
- ADP + 1,2-diacylglycerol 3-diphosphate (1-16:0, 2-18:1) → phosphatidate (1-16:0, 2-18:1) + ATP in the Golgi membrane. PA kinase (1-16:0, 2-18:1), Golgi membrane (reversible), no gene assigned.
- phosphatidate (1-16:0, 2-18:1) [Golgi membrane] → phosphatidate (1-16:0, 2-18:1) [endoplasmic reticulum membrane]. phosphatidate (1-16:0, 2-18:1) transport, ER membrane-Golgi membrane (reversible), no gene assigned.
- phosphatidate (1-16:0, 2-18:1) [endoplasmic reticulum membrane] → phosphatidate (1-16:0, 2-18:1) [mitochondrial membrane]. phosphatidate (1-16:0, 2-18:1) transport, ER membrane-mitochondrial membrane, no gene assigned.
- phosphatidate (1-16:0, 2-18:1) [mitochondrial membrane] → phosphatidate (1-16:0, 2-18:1) [endoplasmic reticulum membrane]. phosphatidate (1-16:0, 2-18:1) transport, ER membrane-mitochondrial membrane (reversible), no gene assigned.
- phosphatidate (1-16:0, 2-18:1) [endoplasmic reticulum membrane] → phosphatidate (1-16:0, 2-18:1) [Golgi membrane]. phosphatidate (1-16:0, 2-18:1) transport, ER membrane-Golgi membrane, no gene assigned.
- phosphatidate (1-16:0, 2-18:1) [endoplasmic reticulum membrane] → phosphatidate (1-16:0, 2-18:1) [vacuolar membrane]. phosphatidate (1-16:0, 2-18:1) transport, ER membrane-vacuolar membrane, no gene assigned.
- phosphatidate (1-16:0, 2-18:1) + ATP → ADP + 1,2-diacylglycerol 3-diphosphate (1-16:0, 2-18:1) in the vacuolar membrane. PA kinase (1-16:0, 2-18:1), vacuolar membrane, no gene assigned.
- ADP + 1,2-diacylglycerol 3-diphosphate (1-16:0, 2-18:1) → phosphatidate (1-16:0, 2-18:1) + ATP in the vacuolar membrane. PA kinase (1-16:0, 2-18:1), vacuolar membrane (reversible), no gene assigned.
- phosphatidate (1-16:0, 2-18:1) [vacuolar membrane] → phosphatidate (1-16:0, 2-18:1) [endoplasmic reticulum membrane]. phosphatidate (1-16:0, 2-18:1) transport, ER membrane-vacuolar membrane (reversible), no gene assigned.
- phosphatidate (1-16:0, 2-18:1) [endoplasmic reticulum membrane] → 0.67494 phosphatidate backbone [endoplasmic reticulum membrane] + 0.256429 C16:0 chain [cytoplasm] + 0.282467 C18:1 chain [cytoplasm]. phosphatidate (1-16:0, 2-18:1) [endoplasmic reticulum membrane] SLIME rxn, no gene assigned. NOTES: pseudo-reaction part of the SLIMEr formalism (PR #112); units in mg/gDWh
- phosphatidate (1-16:0, 2-18:1) [endoplasmic reticulum membrane] → phosphatidate (1-16:0, 2-18:1) [lipid particle]. phosphatidate (1-16:0, 2-18:1) transport, lipid particle-ER membrane (reversible), no gene assigned.
- phosphatidate (1-16:0, 2-18:1) [lipid particle] → phosphatidate (1-16:0, 2-18:1) [endoplasmic reticulum membrane]. phosphatidate (1-16:0, 2-18:1) transport, lipid particle-ER membrane, no gene assigned.
- phosphatidate (1-16:0, 2-18:1) [endoplasmic reticulum membrane] → phosphatidate (1-16:0, 2-18:1) [cell envelope]. phosphatidate (1-16:0, 2-18:1) transport, cell envelope-ER membrane (reversible), no gene assigned.
- phosphatidate (1-16:0, 2-18:1) [cell envelope] → phosphatidate (1-16:0, 2-18:1) [endoplasmic reticulum membrane]. phosphatidate (1-16:0, 2-18:1) transport, cell envelope-ER membrane, no gene assigned.
- H2O + 1,2-diacylglycerol 3-diphosphate (1-16:1, 2-18:1) → phosphate + phosphatidate (1-16:1, 2-18:1) + H+ in the Golgi membrane. DGPP phosphatase (1-16:1, 2-18:1), Golgi membrane (EC 3.1.3.-, 3.1.3.4), encoded by A0A0L8RQ67_SACEU.
- phosphatidate (1-16:1, 2-18:1) + ATP → ADP + 1,2-diacylglycerol 3-diphosphate (1-16:1, 2-18:1) in the Golgi membrane. PA kinase (1-16:1, 2-18:1), Golgi membrane, no gene assigned.
- ADP + 1,2-diacylglycerol 3-diphosphate (1-16:1, 2-18:1) → phosphatidate (1-16:1, 2-18:1) + ATP in the Golgi membrane. PA kinase (1-16:1, 2-18:1), Golgi membrane (reversible), no gene assigned.
- phosphatidate (1-16:1, 2-18:1) [Golgi membrane] → phosphatidate (1-16:1, 2-18:1) [endoplasmic reticulum membrane]. phosphatidate (1-16:1, 2-18:1) transport, ER membrane-Golgi membrane (reversible), no gene assigned.
- phosphatidate (1-16:1, 2-18:1) [endoplasmic reticulum membrane] → phosphatidate (1-16:1, 2-18:1) [mitochondrial membrane]. phosphatidate (1-16:1, 2-18:1) transport, ER membrane-mitochondrial membrane, no gene assigned.
- phosphatidate (1-16:1, 2-18:1) [mitochondrial membrane] → phosphatidate (1-16:1, 2-18:1) [endoplasmic reticulum membrane]. phosphatidate (1-16:1, 2-18:1) transport, ER membrane-mitochondrial membrane (reversible), no gene assigned.
- phosphatidate (1-16:1, 2-18:1) [endoplasmic reticulum membrane] → phosphatidate (1-16:1, 2-18:1) [Golgi membrane]. phosphatidate (1-16:1, 2-18:1) transport, ER membrane-Golgi membrane, no gene assigned.
- phosphatidate (1-16:1, 2-18:1) [endoplasmic reticulum membrane] → phosphatidate (1-16:1, 2-18:1) [vacuolar membrane]. phosphatidate (1-16:1, 2-18:1) transport, ER membrane-vacuolar membrane, no gene assigned.
- phosphatidate (1-16:1, 2-18:1) + ATP → ADP + 1,2-diacylglycerol 3-diphosphate (1-16:1, 2-18:1) in the vacuolar membrane. PA kinase (1-16:1, 2-18:1), vacuolar membrane, no gene assigned.
- ADP + 1,2-diacylglycerol 3-diphosphate (1-16:1, 2-18:1) → phosphatidate (1-16:1, 2-18:1) + ATP in the vacuolar membrane. PA kinase (1-16:1, 2-18:1), vacuolar membrane (reversible), no gene assigned.
- phosphatidate (1-16:1, 2-18:1) [vacuolar membrane] → phosphatidate (1-16:1, 2-18:1) [endoplasmic reticulum membrane]. phosphatidate (1-16:1, 2-18:1) transport, ER membrane-vacuolar membrane (reversible), no gene assigned.
- phosphatidate (1-16:1, 2-18:1) [endoplasmic reticulum membrane] → 0.672924 phosphatidate backbone [endoplasmic reticulum membrane] + 0.254413 C16:1 chain [cytoplasm] + 0.282467 C18:1 chain [cytoplasm]. phosphatidate (1-16:1, 2-18:1) [endoplasmic reticulum membrane] SLIME rxn, no gene assigned. NOTES: pseudo-reaction part of the SLIMEr formalism (PR #112); units in mg/gDWh
- phosphatidate (1-16:1, 2-18:1) [endoplasmic reticulum membrane] → phosphatidate (1-16:1, 2-18:1) [lipid particle]. phosphatidate (1-16:1, 2-18:1) transport, lipid particle-ER membrane (reversible), no gene assigned.
- phosphatidate (1-16:1, 2-18:1) [lipid particle] → phosphatidate (1-16:1, 2-18:1) [endoplasmic reticulum membrane]. phosphatidate (1-16:1, 2-18:1) transport, lipid particle-ER membrane, no gene assigned.
- phosphatidate (1-16:1, 2-18:1) [endoplasmic reticulum membrane] → phosphatidate (1-16:1, 2-18:1) [cell envelope]. phosphatidate (1-16:1, 2-18:1) transport, cell envelope-ER membrane (reversible), no gene assigned.
- phosphatidate (1-16:1, 2-18:1) [cell envelope] → phosphatidate (1-16:1, 2-18:1) [endoplasmic reticulum membrane]. phosphatidate (1-16:1, 2-18:1) transport, cell envelope-ER membrane, no gene assigned.
- H2O + 1,2-diacylglycerol 3-diphosphate (1-18:0, 2-18:1) → phosphate + phosphatidate (1-18:0, 2-18:1) + H+ in the Golgi membrane. DGPP phosphatase (1-18:0, 2-18:1), Golgi membrane (EC 3.1.3.-, 3.1.3.4), encoded by A0A0L8RQ67_SACEU.
- phosphatidate (1-18:0, 2-18:1) + ATP → ADP + 1,2-diacylglycerol 3-diphosphate (1-18:0, 2-18:1) in the Golgi membrane. PA kinase (1-18:0, 2-18:1), Golgi membrane, no gene assigned.
- ADP + 1,2-diacylglycerol 3-diphosphate (1-18:0, 2-18:1) → phosphatidate (1-18:0, 2-18:1) + ATP in the Golgi membrane. PA kinase (1-18:0, 2-18:1), Golgi membrane (reversible), no gene assigned.
- phosphatidate (1-18:0, 2-18:1) [Golgi membrane] → phosphatidate (1-18:0, 2-18:1) [endoplasmic reticulum membrane]. phosphatidate (1-18:0, 2-18:1) transport, ER membrane-Golgi membrane (reversible), no gene assigned.
- phosphatidate (1-18:0, 2-18:1) [endoplasmic reticulum membrane] → phosphatidate (1-18:0, 2-18:1) [Golgi membrane]. phosphatidate (1-18:0, 2-18:1) transport, ER membrane-Golgi membrane, no gene assigned.
- phosphatidate (1-18:0, 2-18:1) [endoplasmic reticulum membrane] → phosphatidate (1-18:0, 2-18:1) [vacuolar membrane]. phosphatidate (1-18:0, 2-18:1) transport, ER membrane-vacuolar membrane, no gene assigned.
- phosphatidate (1-18:0, 2-18:1) + ATP → ADP + 1,2-diacylglycerol 3-diphosphate (1-18:0, 2-18:1) in the vacuolar membrane. PA kinase (1-18:0, 2-18:1), vacuolar membrane, no gene assigned.
- ADP + 1,2-diacylglycerol 3-diphosphate (1-18:0, 2-18:1) → phosphatidate (1-18:0, 2-18:1) + ATP in the vacuolar membrane. PA kinase (1-18:0, 2-18:1), vacuolar membrane (reversible), no gene assigned.
- phosphatidate (1-18:0, 2-18:1) [vacuolar membrane] → phosphatidate (1-18:0, 2-18:1) [endoplasmic reticulum membrane]. phosphatidate (1-18:0, 2-18:1) transport, ER membrane-vacuolar membrane (reversible), no gene assigned.
- phosphatidate (1-18:0, 2-18:1) [endoplasmic reticulum membrane] → 0.702993 phosphatidate backbone [endoplasmic reticulum membrane] + 0.284483 C18:0 chain [cytoplasm] + 0.282467 C18:1 chain [cytoplasm]. phosphatidate (1-18:0, 2-18:1) [endoplasmic reticulum membrane] SLIME rxn, no gene assigned. NOTES: pseudo-reaction part of the SLIMEr formalism (PR #112); units in mg/gDWh
- phosphatidate (1-18:0, 2-18:1) [endoplasmic reticulum membrane] → phosphatidate (1-18:0, 2-18:1) [lipid particle]. phosphatidate (1-18:0, 2-18:1) transport, lipid particle-ER membrane (reversible), no gene assigned.
- phosphatidate (1-18:0, 2-18:1) [lipid particle] → phosphatidate (1-18:0, 2-18:1) [endoplasmic reticulum membrane]. phosphatidate (1-18:0, 2-18:1) transport, lipid particle-ER membrane, no gene assigned.
- phosphatidate (1-18:0, 2-18:1) [endoplasmic reticulum membrane] → phosphatidate (1-18:0, 2-18:1) [cell envelope]. phosphatidate (1-18:0, 2-18:1) transport, cell envelope-ER membrane (reversible), no gene assigned.
- phosphatidate (1-18:0, 2-18:1) [cell envelope] → phosphatidate (1-18:0, 2-18:1) [endoplasmic reticulum membrane]. phosphatidate (1-18:0, 2-18:1) transport, cell envelope-ER membrane, no gene assigned.
- H2O + 1,2-diacylglycerol 3-diphosphate (1-18:1, 2-18:1) → phosphate + phosphatidate (1-18:1, 2-18:1) + H+ in the Golgi membrane. DGPP phosphatase (1-18:1, 2-18:1), Golgi membrane (EC 3.1.3.-, 3.1.3.4), encoded by A0A0L8RQ67_SACEU.
- phosphatidate (1-18:1, 2-18:1) + ATP → ADP + 1,2-diacylglycerol 3-diphosphate (1-18:1, 2-18:1) in the Golgi membrane. PA kinase (1-18:1, 2-18:1), Golgi membrane, no gene assigned.
- ADP + 1,2-diacylglycerol 3-diphosphate (1-18:1, 2-18:1) → phosphatidate (1-18:1, 2-18:1) + ATP in the Golgi membrane. PA kinase (1-18:1, 2-18:1), Golgi membrane (reversible), no gene assigned.
- phosphatidate (1-18:1, 2-18:1) [Golgi membrane] → phosphatidate (1-18:1, 2-18:1) [endoplasmic reticulum membrane]. phosphatidate (1-18:1, 2-18:1) transport, ER membrane-Golgi membrane (reversible), no gene assigned.
- phosphatidate (1-18:1, 2-18:1) [endoplasmic reticulum membrane] → phosphatidate (1-18:1, 2-18:1) [Golgi membrane]. phosphatidate (1-18:1, 2-18:1) transport, ER membrane-Golgi membrane, no gene assigned.
- phosphatidate (1-18:1, 2-18:1) [endoplasmic reticulum membrane] → phosphatidate (1-18:1, 2-18:1) [vacuolar membrane]. phosphatidate (1-18:1, 2-18:1) transport, ER membrane-vacuolar membrane, no gene assigned.
- phosphatidate (1-18:1, 2-18:1) + ATP → ADP + 1,2-diacylglycerol 3-diphosphate (1-18:1, 2-18:1) in the vacuolar membrane. PA kinase (1-18:1, 2-18:1), vacuolar membrane, no gene assigned.
- ADP + 1,2-diacylglycerol 3-diphosphate (1-18:1, 2-18:1) → phosphatidate (1-18:1, 2-18:1) + ATP in the vacuolar membrane. PA kinase (1-18:1, 2-18:1), vacuolar membrane (reversible), no gene assigned.
- phosphatidate (1-18:1, 2-18:1) [vacuolar membrane] → phosphatidate (1-18:1, 2-18:1) [endoplasmic reticulum membrane]. phosphatidate (1-18:1, 2-18:1) transport, ER membrane-vacuolar membrane (reversible), no gene assigned.
- phosphatidate (1-18:1, 2-18:1) [endoplasmic reticulum membrane] → 0.700978 phosphatidate backbone [endoplasmic reticulum membrane] + 0.564934 C18:1 chain [cytoplasm]. phosphatidate (1-18:1, 2-18:1) [endoplasmic reticulum membrane] SLIME rxn, no gene assigned. NOTES: pseudo-reaction part of the SLIMEr formalism (PR #112); units in mg/gDWh
- phosphatidate (1-18:1, 2-18:1) [endoplasmic reticulum membrane] → phosphatidate (1-18:1, 2-18:1) [lipid particle]. phosphatidate (1-18:1, 2-18:1) transport, lipid particle-ER membrane (reversible), no gene assigned.
- phosphatidate (1-18:1, 2-18:1) [lipid particle] → phosphatidate (1-18:1, 2-18:1) [endoplasmic reticulum membrane]. phosphatidate (1-18:1, 2-18:1) transport, lipid particle-ER membrane, no gene assigned.
- phosphatidate (1-18:1, 2-18:1) [endoplasmic reticulum membrane] → phosphatidate (1-18:1, 2-18:1) [cell envelope]. phosphatidate (1-18:1, 2-18:1) transport, cell envelope-ER membrane (reversible), no gene assigned.
- phosphatidate (1-18:1, 2-18:1) [cell envelope] → phosphatidate (1-18:1, 2-18:1) [endoplasmic reticulum membrane]. phosphatidate (1-18:1, 2-18:1) transport, cell envelope-ER membrane, no gene assigned.
- H2O + episteryl palmitoleate → H+ + palmitoleate + episterol in the lipid particle. episteryl ester hydrolase (16:1), lipid particle (EC 3.1.1.13), encoded by A0A0L8RE63_SACEU or A0A0L8RE35_SACEU.
- palmitoleate [lipid particle] → palmitoleate [cytoplasm]. hexadecenoate (n-C16:1) transport, cytoplasm-lipid particle (reversible), no gene assigned.
- palmitoleate → 0.253405 fatty acid backbone + 0.254413 C16:1 chain in the cytoplasm. palmitoleate [cytoplasm] SLIME rxn, no gene assigned. NOTES: pseudo-reaction part of the SLIMEr formalism (PR #112); units in mg/gDWh
- palmitoleate [cytoplasm] → palmitoleate [peroxisome]. fatty acid transport, no gene assigned.
- palmitoleate [peroxisome] → palmitoleate [cytoplasm]. fatty acid transport (reversible), no gene assigned.
- palmitoleate [cytoplasm] → palmitoleate [endoplasmic reticulum membrane]. palmitoleate transport, cytoplasm-ER membrane, no gene assigned.
- palmitoleate [endoplasmic reticulum membrane] → palmitoleate [cytoplasm]. palmitoleate transport, cytoplasm-ER membrane (reversible), no gene assigned.
- palmitoleate [cytoplasm] → palmitoleate [lipid particle]. hexadecenoate (n-C16:1) transport, cytoplasm-lipid particle, no gene assigned.
- palmitoleate [cytoplasm] → palmitoleate [extracellular]. hexadecenoate (n-C16:1) transport (reversible), no gene assigned.
- palmitoleate [extracellular] → palmitoleate [cytoplasm]. hexadecenoate (n-C16:1) transport, no gene assigned.
- palmitoleate [cytoplasm] → palmitoleate [cell envelope]. palmitoleate transport, cell envelope-cytoplasm (reversible), no gene assigned.
- palmitoleate [cell envelope] → palmitoleate [cytoplasm]. palmitoleate transport, cell envelope-cytoplasm, no gene assigned.
- episterol [lipid particle] → episterol [endoplasmic reticulum membrane]. episterol transport, ER membrane-lipid particle (reversible), no gene assigned.
- episterol [endoplasmic reticulum membrane] → episterol [lipid particle]. episterol transport, ER membrane-lipid particle, no gene assigned.
- episterol [endoplasmic reticulum membrane] → episterol [cytoplasm]. episterol transport, cytoplasm-ER membrane (reversible), no gene assigned.
- episterol [cytoplasm] → episterol [endoplasmic reticulum membrane]. episterol transport, cytoplasm-ER membrane, no gene assigned.
- episterol [cytoplasm] → episterol [extracellular]. episterol transport (reversible), encoded by A0A0L8R9Z4_SACEU or A0A0L8RI80_SACEU or A0A0L8RBJ0_SACEU or Saccharomyces_eubayanus@Seq_2976 or A0A0L8RHG6_SACEU or A0A0L8RB42_SACEU or Saccharomyces_eubayanus@Seq_4277 or A0A0L8RIK8_SACEU or Saccharomyces_eubayanus@Seq_834.
- episterol [extracellular] → episterol [cytoplasm]. episterol transport, encoded by A0A0L8R9Z4_SACEU or A0A0L8RI80_SACEU or A0A0L8RBJ0_SACEU or Saccharomyces_eubayanus@Seq_2976 or A0A0L8RHG6_SACEU or A0A0L8RB42_SACEU or Saccharomyces_eubayanus@Seq_4277 or A0A0L8RIK8_SACEU or Saccharomyces_eubayanus@Seq_834.
- H2O + episteryl oleate → H+ + oleate + episterol in the lipid particle. episteryl ester hydrolase (18:1), lipid particle (EC 3.1.1.13), encoded by A0A0L8RE63_SACEU or A0A0L8RE35_SACEU.
- H2O + fecosteryl palmitoleate → fecosterol + H+ + palmitoleate in the lipid particle. fecosteryl ester hydrolase (16:1), lipid particle (EC 3.1.1.13), encoded by A0A0L8RE63_SACEU or A0A0L8RE35_SACEU.
- fecosterol [lipid particle] → fecosterol [endoplasmic reticulum membrane]. fecosterol transport, ER membrane-lipid particle (reversible), no gene assigned.
- fecosterol [endoplasmic reticulum membrane] → fecosterol [lipid particle]. fecosterol transport, ER membrane-lipid particle, no gene assigned.
- fecosterol [endoplasmic reticulum membrane] → fecosterol [cytoplasm]. fecosterol transport, cytoplasm-ER membrane (reversible), no gene assigned.
- fecosterol [cytoplasm] → fecosterol [endoplasmic reticulum membrane]. fecosterol transport, cytoplasm-ER membrane, no gene assigned.
- fecosterol [cytoplasm] → fecosterol [extracellular]. fecosterol transport (reversible), encoded by A0A0L8R9Z4_SACEU or A0A0L8RI80_SACEU or A0A0L8RBJ0_SACEU or Saccharomyces_eubayanus@Seq_2976 or A0A0L8RHG6_SACEU or A0A0L8RB42_SACEU or Saccharomyces_eubayanus@Seq_4277 or A0A0L8RIK8_SACEU or Saccharomyces_eubayanus@Seq_834.
- fecosterol [extracellular] → fecosterol [cytoplasm]. fecosterol transport, encoded by A0A0L8R9Z4_SACEU or A0A0L8RI80_SACEU or A0A0L8RBJ0_SACEU or Saccharomyces_eubayanus@Seq_2976 or A0A0L8RHG6_SACEU or A0A0L8RB42_SACEU or Saccharomyces_eubayanus@Seq_4277 or A0A0L8RIK8_SACEU or Saccharomyces_eubayanus@Seq_834.
- fecosterol [cytoplasm] → fecosterol [cell envelope]. fecosterol transport (reversible), encoded by A0A0L8R9Z4_SACEU or A0A0L8RI80_SACEU or A0A0L8RBJ0_SACEU or Saccharomyces_eubayanus@Seq_2976 or A0A0L8RHG6_SACEU or A0A0L8RB42_SACEU or Saccharomyces_eubayanus@Seq_4277 or A0A0L8RIK8_SACEU or Saccharomyces_eubayanus@Seq_834.
- fecosterol [cell envelope] → fecosterol [cytoplasm]. fecosterol transport, encoded by A0A0L8R9Z4_SACEU or A0A0L8RI80_SACEU or A0A0L8RBJ0_SACEU or Saccharomyces_eubayanus@Seq_2976 or A0A0L8RHG6_SACEU or A0A0L8RB42_SACEU or Saccharomyces_eubayanus@Seq_4277 or A0A0L8RIK8_SACEU or Saccharomyces_eubayanus@Seq_834.
- H2O + fecosteryl oleate → fecosterol + H+ + oleate in the lipid particle. fecosteryl ester hydrolase (18:1), lipid particle (EC 3.1.1.13), encoded by A0A0L8RE63_SACEU or A0A0L8RE35_SACEU.
- H2O + lanosteryl palmitoleate → H+ + palmitoleate + lanosterol in the lipid particle. lanosteryl ester hydrolase (16:1), lipid particle (EC 3.1.1.13), encoded by A0A0L8RE63_SACEU or A0A0L8RE35_SACEU.
- lanosterol [lipid particle] → lanosterol [endoplasmic reticulum membrane]. lanosterol transport, ER membrane-lipid particle (reversible), no gene assigned.
- lanosterol [endoplasmic reticulum membrane] → lanosterol [lipid particle]. lanosterol transport, ER membrane-lipid particle, no gene assigned.
- lanosterol [endoplasmic reticulum membrane] → lanosterol [cytoplasm]. lanosterol transport, cytoplasm-ER membrane (reversible), no gene assigned.
- lanosterol [cytoplasm] → lanosterol [endoplasmic reticulum membrane]. lanosterol transport, cytoplasm-ER membrane, no gene assigned.
- lanosterol [cytoplasm] → lanosterol [extracellular]. lanosterol transport (reversible), encoded by A0A0L8R9Z4_SACEU or A0A0L8RI80_SACEU or A0A0L8RBJ0_SACEU or Saccharomyces_eubayanus@Seq_2976 or A0A0L8RHG6_SACEU or A0A0L8RB42_SACEU or Saccharomyces_eubayanus@Seq_4277 or A0A0L8RIK8_SACEU or Saccharomyces_eubayanus@Seq_834.
- lanosterol [extracellular] → lanosterol [cytoplasm]. lanosterol transport, encoded by A0A0L8R9Z4_SACEU or A0A0L8RI80_SACEU or A0A0L8RBJ0_SACEU or Saccharomyces_eubayanus@Seq_2976 or A0A0L8RHG6_SACEU or A0A0L8RB42_SACEU or Saccharomyces_eubayanus@Seq_4277 or A0A0L8RIK8_SACEU or Saccharomyces_eubayanus@Seq_834.
- H2O + lanosteryl oleate → H+ + oleate + lanosterol in the lipid particle. lanosteryl ester hydrolase (18:1), lipid particle (EC 3.1.1.13), encoded by A0A0L8RE63_SACEU or A0A0L8RE35_SACEU.
- H2O + zymosteryl palmitoleate → H+ + zymosterol + palmitoleate in the lipid particle. zymosteryl ester hydrolase (16:1), lipid particle (EC 3.1.1.13), encoded by A0A0L8RE63_SACEU or A0A0L8RE35_SACEU.
- zymosterol [lipid particle] → zymosterol [endoplasmic reticulum membrane]. zymosterol transport, ER membrane-lipid particle (reversible), no gene assigned.
- zymosterol [endoplasmic reticulum membrane] → zymosterol [lipid particle]. zymosterol transport, ER membrane-lipid particle, no gene assigned.
- zymosterol [endoplasmic reticulum membrane] → zymosterol [cytoplasm]. zymosterol transport, cytoplasm-ER membrane (reversible), no gene assigned.
- zymosterol [cytoplasm] → zymosterol [endoplasmic reticulum membrane]. zymosterol transport, cytoplasm-ER membrane, no gene assigned.
- zymosterol [cytoplasm] → zymosterol [cell envelope]. zymosterol transport (reversible), encoded by A0A0L8R9Z4_SACEU or A0A0L8RI80_SACEU or A0A0L8RBJ0_SACEU or Saccharomyces_eubayanus@Seq_2976 or A0A0L8RHG6_SACEU or A0A0L8RB42_SACEU or Saccharomyces_eubayanus@Seq_4277 or A0A0L8RIK8_SACEU or Saccharomyces_eubayanus@Seq_834.
- zymosterol [cell envelope] → zymosterol [cytoplasm]. zymosterol transport, encoded by A0A0L8R9Z4_SACEU or A0A0L8RI80_SACEU or A0A0L8RBJ0_SACEU or Saccharomyces_eubayanus@Seq_2976 or A0A0L8RHG6_SACEU or A0A0L8RB42_SACEU or Saccharomyces_eubayanus@Seq_4277 or A0A0L8RIK8_SACEU or Saccharomyces_eubayanus@Seq_834.
- zymosterol [cell envelope] → zymosterol [extracellular]. zymosterol transport (reversible), encoded by A0A0L8R9Z4_SACEU or A0A0L8RI80_SACEU or A0A0L8RBJ0_SACEU or Saccharomyces_eubayanus@Seq_2976 or A0A0L8RHG6_SACEU or A0A0L8RB42_SACEU or Saccharomyces_eubayanus@Seq_4277 or A0A0L8RIK8_SACEU or Saccharomyces_eubayanus@Seq_834.
- zymosterol [extracellular] → zymosterol [cell envelope]. zymosterol transport, encoded by A0A0L8R9Z4_SACEU or A0A0L8RI80_SACEU or A0A0L8RBJ0_SACEU or Saccharomyces_eubayanus@Seq_2976 or A0A0L8RHG6_SACEU or A0A0L8RB42_SACEU or Saccharomyces_eubayanus@Seq_4277 or A0A0L8RIK8_SACEU or Saccharomyces_eubayanus@Seq_834.
- H2O + zymosteryl oleate → H+ + zymosterol + oleate in the lipid particle. zymosteryl ester hydrolase (18:1), lipid particle (EC 3.1.1.13), encoded by A0A0L8RE63_SACEU or A0A0L8RE35_SACEU.
- H2O + zymosteryl palmitoleate → H+ + zymosterol + palmitoleate in the cell envelope. zymosteryl ester hydrolase (16:1), cell envelope (EC 3.1.1.13), encoded by A0A0L8RE63_SACEU or A0A0L8RE35_SACEU.
- H2O + zymosteryl oleate → H+ + zymosterol + oleate in the cell envelope. zymosteryl ester hydrolase (18:1), cell envelope (EC 3.1.1.13), encoded by A0A0L8RE63_SACEU or A0A0L8RE35_SACEU.
- (R)-mevalonate [extracellular] → (R)-mevalonate [cytoplasm]. (R)-mevalonate transport, no gene assigned.
- (R)-mevalonate [cytoplasm] → (R)-mevalonate [extracellular]. (R)-mevalonate transport (reversible), no gene assigned.
- (R,R)-2,3-butanediol [cytoplasm] → (R,R)-2,3-butanediol [extracellular]. (R,R)-butanediol transport, no gene assigned.
- (R,R)-2,3-butanediol [extracellular] → (R,R)-2,3-butanediol [cytoplasm]. (R,R)-butanediol transport (reversible), no gene assigned.
- 5-formyltetrahydrofolic acid [extracellular] → 5-formyltetrahydrofolic acid [cytoplasm]. 5-formyltetrahydrofolic acid transport, no gene assigned.
- 5-formyltetrahydrofolic acid [cytoplasm] → 5-formyltetrahydrofolic acid [extracellular]. 5-formyltetrahydrofolic acid transport (reversible), no gene assigned.
- choline [extracellular] + H+ [extracellular] → choline [cytoplasm] + H+ [cytoplasm]. choline transport, encoded by A0A0L8RJU0_SACEU.
- choline [cytoplasm] → choline [extracellular]. Protein PNS1 (pH nine-sensitive protein 1), encoded by A0A0L8RB39_SACEU. NOTES: added after new annotation (PR #142)
- choline [extracellular] → choline [cytoplasm]. Protein PNS1 (pH nine-sensitive protein 1) (reversible), encoded by A0A0L8RB39_SACEU. NOTES: added after new annotation (PR #142)
- choline [cytoplasm] → choline [cell envelope]. choline transport (reversible), encoded by A0A0L8RJU0_SACEU or A0A0L8RB39_SACEU.
- choline [cell envelope] → choline [cytoplasm]. choline transport, encoded by A0A0L8RJU0_SACEU or A0A0L8RB39_SACEU.
- CMP [mitochondrion] + CTP [cytoplasm] + H+ [cytoplasm] → CMP [cytoplasm] + CTP [mitochondrion] + H+ [mitochondrion]. CTP transport, encoded by A0A0L8RM25_SACEU.
- CTP [mitochondrion] → CTP [mitochondrial membrane]. CTP transport, mitochondrion-mitochondrial membrane, encoded by A0A0L8RM25_SACEU.
- CTP [mitochondrial membrane] → CTP [mitochondrion]. CTP transport, mitochondrion-mitochondrial membrane (reversible), encoded by A0A0L8RM25_SACEU.
- CTP + phosphatidate → diphosphate + H+ + CDP-diacylglycerol in the mitochondrion. CTP:phosphatidate cytidyltransferase (EC 2.7.7.41), encoded by A0A0L8RJA7_SACEU. NOTES: added after new annotation (PR #142)
- diphosphate + H+ + CDP-diacylglycerol → CTP + phosphatidate in the mitochondrion. CTP:phosphatidate cytidyltransferase (reversible) (EC 2.7.7.41), encoded by A0A0L8RJA7_SACEU. NOTES: added after new annotation (PR #142)
- CMP [mitochondrion] + CTP [cytoplasm] + 2 H+ [cytoplasm] → CMP [cytoplasm] + CTP [mitochondrion] + 2 H+ [mitochondrion]. CTP/CMP antiport, encoded by A0A0L8RM25_SACEU.
- ergosterol [extracellular] → ergosterol [cytoplasm]. ergosterol transport, encoded by A0A0L8R9Z4_SACEU or A0A0L8RI80_SACEU or A0A0L8RBJ0_SACEU or Saccharomyces_eubayanus@Seq_2976 or A0A0L8RHG6_SACEU or A0A0L8RB42_SACEU or Saccharomyces_eubayanus@Seq_4277 or A0A0L8RIK8_SACEU or Saccharomyces_eubayanus@Seq_834.
- ergosterol [cytoplasm] → ergosterol [lipid particle]. ergosterol transport, no gene assigned.
- ergosterol [lipid particle] → ergosterol [cytoplasm]. ergosterol transport (reversible), no gene assigned.
- ergosterol [cytoplasm] → ergosterol [cell envelope]. ergosterol transport, encoded by A0A0L8R9Z4_SACEU or A0A0L8RI80_SACEU or A0A0L8RBJ0_SACEU or Saccharomyces_eubayanus@Seq_2976 or A0A0L8RHG6_SACEU or A0A0L8RB42_SACEU or Saccharomyces_eubayanus@Seq_4277 or A0A0L8RIK8_SACEU or Saccharomyces_eubayanus@Seq_834.
- ergosterol [cell envelope] → ergosterol [cytoplasm]. ergosterol transport, encoded by A0A0L8R9Z4_SACEU or A0A0L8RI80_SACEU or A0A0L8RBJ0_SACEU or Saccharomyces_eubayanus@Seq_2976 or A0A0L8RHG6_SACEU or A0A0L8RB42_SACEU or Saccharomyces_eubayanus@Seq_4277 or A0A0L8RIK8_SACEU or Saccharomyces_eubayanus@Seq_834.
- ergosterol [cytoplasm] → ergosterol [endoplasmic reticulum membrane]. ergosterol transport, cytoplasm-ER membrane, no gene assigned.
- ergosterol [endoplasmic reticulum membrane] → ergosterol [cytoplasm]. ergosterol transport, cytoplasm-ER membrane (reversible), no gene assigned.
- ergosterol [cytoplasm] → ergosterol [extracellular]. ergosterol transport (reversible), encoded by A0A0L8R9Z4_SACEU or A0A0L8RI80_SACEU or A0A0L8RBJ0_SACEU or Saccharomyces_eubayanus@Seq_2976 or A0A0L8RHG6_SACEU or A0A0L8RB42_SACEU or Saccharomyces_eubayanus@Seq_4277 or A0A0L8RIK8_SACEU or Saccharomyces_eubayanus@Seq_834.
- ergosterol [cytoplasm] → ergosterol [endoplasmic reticulum]. ergosterol transport (reversible), no gene assigned.
- ergosterol [endoplasmic reticulum] → ergosterol [cytoplasm]. ergosterol transport, no gene assigned.
- ergosterol [endoplasmic reticulum] → ergosterol [endoplasmic reticulum membrane]. ergosterol transport, ER-ER membrane, no gene assigned.
- ergosterol [endoplasmic reticulum membrane] → ergosterol [endoplasmic reticulum]. ergosterol transport, ER-ER membrane (reversible), no gene assigned.
- ethanolamine [extracellular] → ethanolamine [cytoplasm]. ethanolamine transport, encoded by A0A0L8RJU0_SACEU.
- ethanolamine [cytoplasm] → ethanolamine [extracellular]. ethanolamine transport (reversible), encoded by A0A0L8RJU0_SACEU.
- folate [extracellular] → folate [cytoplasm]. folic acid transport, no gene assigned.
- folate [cytoplasm] → folate [extracellular]. folic acid transport (reversible), no gene assigned.
- 1-(sn-glycero-3-phospho)-1D-myo-inositol [extracellular] → 1-(sn-glycero-3-phospho)-1D-myo-inositol [cytoplasm]. glycero-3-phospho-1-inositol transport, encoded by A0A0L8RCC7_SACEU.
- 1-(sn-glycero-3-phospho)-1D-myo-inositol [cytoplasm] → 1-(sn-glycero-3-phospho)-1D-myo-inositol [extracellular]. glycero-3-phospho-1-inositol transport (reversible), encoded by A0A0L8RCC7_SACEU.
- 1-(sn-glycero-3-phospho)-1D-myo-inositol [cytoplasm] → 1-(sn-glycero-3-phospho)-1D-myo-inositol [cell envelope]. 1-(sn-glycero-3-phospho)-1D-myo-inositol transport, cell envelope-cytoplasm (reversible), encoded by A0A0L8RCC7_SACEU.
- 1-(sn-glycero-3-phospho)-1D-myo-inositol [cell envelope] → 1-(sn-glycero-3-phospho)-1D-myo-inositol [cytoplasm]. 1-(sn-glycero-3-phospho)-1D-myo-inositol transport, cell envelope-cytoplasm, encoded by A0A0L8RCC7_SACEU.
- sn-glycero-3-phosphocholine [extracellular] → sn-glycero-3-phosphocholine [cytoplasm]. glycero-3-phosphocholine transport, encoded by A0A0L8RCC7_SACEU.
- sn-glycero-3-phosphocholine [cytoplasm] → sn-glycero-3-phosphocholine [extracellular]. glycero-3-phosphocholine transport (reversible), encoded by A0A0L8RCC7_SACEU.
- sn-glycero-3-phosphocholine [cytoplasm] → sn-glycero-3-phosphocholine [endoplasmic reticulum membrane]. sn-glycero-3-phosphocholine transport, ER membrane-cytoplasm (reversible), no gene assigned.
- sn-glycero-3-phosphocholine [endoplasmic reticulum membrane] → sn-glycero-3-phosphocholine [cytoplasm]. sn-glycero-3-phosphocholine transport, ER membrane-cytoplasm, no gene assigned.
- sn-glycero-3-phosphocholine [cytoplasm] → sn-glycero-3-phosphocholine [cell envelope]. sn-glycero-3-phosphocholine transport, cell envelope-cytoplasm (reversible), encoded by A0A0L8RCC7_SACEU.
- sn-glycero-3-phosphocholine [cell envelope] → sn-glycero-3-phosphocholine [cytoplasm]. sn-glycero-3-phosphocholine transport, cell envelope-cytoplasm, encoded by A0A0L8RCC7_SACEU.
- guanine [extracellular] + H+ [extracellular] → guanine [cytoplasm] + H+ [cytoplasm]. guanine transport, encoded by A0A0L8RJ27_SACEU or A0A0L8RLH1_SACEU or A0A0L8RLH6_SACEU.
- guanine [cytoplasm] → guanine [mitochondrion]. guanine transport, no gene assigned.
- guanine [mitochondrion] → guanine [cytoplasm]. guanine transport (reversible), no gene assigned.
- guanine [cytoplasm] + H+ [cytoplasm] → guanine [extracellular] + H+ [extracellular]. guanine transport (reversible), encoded by A0A0L8RJ27_SACEU or A0A0L8RLH1_SACEU or A0A0L8RLH6_SACEU.
- isopentenyl diphosphate [cytoplasm] → isopentenyl diphosphate [mitochondrion]. isopentenyl diphosphate transport, no gene assigned.
- isopentenyl diphosphate [mitochondrion] → isopentenyl diphosphate [cytoplasm]. isopentenyl diphosphate transport (reversible), no gene assigned.
- H+ [extracellular] + L-arginine [extracellular] → H+ [cytoplasm] + L-arginine [cytoplasm]. L-arganine transport, encoded by A0A0L8RK29_SACEU or A0A0L8RN80_SACEU or A0A0L8RC03_SACEU or A0A0L8RI56_SACEU or A0A0L8RFY0_SACEU or A0A0L8RMB0_SACEU or A0A0L8RL44_SACEU or A0A0L8RE62_SACEU or A0A0L8RPE7_SACEU or A0A0L8RL49_SACEU or A0A0L8RBU2_SACEU or A0A0L8RE62_SACEU or A0A0L8RMK4_SACEU.
- H+ [vacuole] + L-arginine [cytoplasm] → H+ [cytoplasm] + L-arginine [vacuole]. L-arganine transport, encoded by A0A0L8RLS2_SACEU or A0A0L8RN65_SACEU.
- L-arginine [vacuole] → L-arginine [cytoplasm]. Probable vacuolar amino acid transporter YPQ3 (PQ-loop repeat-containing protein 3) (Protein RTC2) (Restriction of telomere capping protein 2), encoded by A0A0L8RLS2_SACEU or A0A0L8RNY3_SACEU. NOTES: added after new annotation (PR #142)
- H+ [cytoplasm] + L-arginine [cytoplasm] → H+ [mitochondrion] + L-arginine [mitochondrion]. arginine transport, encoded by A0A0L8RLS2_SACEU.
- H+ [cytoplasm] + L-arginine [cytoplasm] → H+ [extracellular] + L-arginine [extracellular]. L-arganine transport (reversible), encoded by A0A0L8RK29_SACEU or A0A0L8RN80_SACEU or A0A0L8RC03_SACEU or A0A0L8RI56_SACEU or A0A0L8RFY0_SACEU or A0A0L8RMB0_SACEU or A0A0L8RL44_SACEU or A0A0L8RE62_SACEU or A0A0L8RPE7_SACEU or A0A0L8RL49_SACEU or A0A0L8RBU2_SACEU or A0A0L8RE62_SACEU or A0A0L8RMK4_SACEU.
- L-arginine [cytoplasm] → L-arginine [vacuole]. Probable vacuolar amino acid transporter YPQ3 (PQ-loop repeat-containing protein 3) (Protein RTC2) (Restriction of telomere capping protein 2) (reversible), encoded by A0A0L8RLS2_SACEU or A0A0L8RNY3_SACEU. NOTES: added after new annotation (PR #142)
- ATP + L-arginine → ADP + H+ + N(omega)-phospho-L-arginine in the cytoplasm. ATP:L-arginine Nomega-phosphotransferase (reversible) (EC 2.7.3.3), no gene assigned. NOTES: added after the Biolog update (PR #149); rhea:22940;N(omega)-phospho-L-arginine_P Source
- ADP + H+ + N(omega)-phospho-L-arginine → ATP + L-arginine in the cytoplasm. ATP:L-arginine Nomega-phosphotransferase (EC 2.7.3.3), no gene assigned. NOTES: added after the Biolog update (PR #149); rhea:22940;N(omega)-phospho-L-arginine_P Source
- H+ [cytoplasm] + N(omega)-phospho-L-arginine [cytoplasm] → H+ [extracellular] + N(omega)-phospho-L-arginine [extracellular]. L-arginine phosphate transport in/out via proton symport (reversible), no gene assigned. NOTES: added after the Biolog update (PR #149); seed:rxn05502;N(omega)-phospho-L-arginine_P Source
- H+ [extracellular] + N(omega)-phospho-L-arginine [extracellular] → H+ [cytoplasm] + N(omega)-phospho-L-arginine [cytoplasm]. L-arginine phosphate transport in/out via proton symport, no gene assigned. NOTES: added after the Biolog update (PR #149); seed:rxn05502;N(omega)-phospho-L-arginine_P Source